MapMan bin: Cell cycle organisation > germline development > gamete fusion > gamete interaction factor (EC1)
Species: Solanum lycopersicum
Database: MapMan bin assignment (PLAZA 5.0)
Identifier: 13.7.2.4
Parent bin: Cell cycle organisation > germline development > gamete fusion

Genes assigned to this bin (3):
- LOC104647135 (egg cell-secreted protein 1.2)
- LOC138339655 (egg cell-secreted protein 1.2-like)
- Solyc11g005500.1
